Riboflavin/FAD biosynthesis in Cloacibacterium normanense NRS-1

Genome GCF_003860565.1 (Bacteroidota); 7 of 12 orthologous groups present.

- ribA, GTP cyclohydrolase II (COG0807; EC 3.5.4.25): EB819_RS00765 (WP_069797232.1, 373 aa), EB819_RS06270 (WP_069796632.1, 200 aa), EB819_RS09540 (WP_069800620.1, 199 aa)
- RibD1, Diaminohydroxyphosphoribosylaminopyrimidine deaminase (COG0117; EC 3.5.4.26): EB819_RS01580 (WP_069797176.1, 338 aa)
- RibD2, 5-amino-6-(5-phosphoribosylamino)uracil reductase (COG1985; EC 1.1.1.193): EB819_RS01580 (WP_069797176.1, 338 aa)
- RibB, 3,4-dihydroxy-2-butanone 4-phosphate synthase (COG0108; EC 4.1.99.12): EB819_RS00765 (WP_069797232.1, 373 aa)
- RibE, 6,7-dimethyl-8-ribityllumazine synthase (COG0054; EC 2.5.1.78): EB819_RS11865 (WP_069799988.1, 162 aa)
- RibC, Riboflavin synthase (COG0307; EC 2.5.1.9): EB819_RS00235 (WP_069797850.1, 194 aa)
- RibF1, FAD synthase (COG0196; EC 2.7.7.2): EB819_RS05455 (WP_069799266.1, 308 aa)
Not found in this genome: gch3 (COG2429), ArfB (COG1402), RibCA (COG1731), RifK (COG1339), RibL (COG0615)
